A KEGG organism pathway
Organism: Mycoplasmopsis canis PG 14 (Prokaryotes > Bacteria > Mycoplasmatota > Mycoplasmopsis)
The steps and any description are KEGG's general ones. This genome's genes are matched to them by orthology.

Reactions:
Adenylyl-[sulfur-carrier protein] => Thiocarboxy-[sulfur-carrier protein]. [Enzyme]-S-sulfanylcysteine + Adenylyl-[sulfur-carrier protein] + Reduced acceptor <=> AMP + Thiocarboxy-[sulfur-carrier protein] + [Enzyme]-cysteine + Acceptor (R07461, EC 2.8.1.4). Catalysed by tRNA uracil 4-sulfurtransferase: AXW82_02215.
Thiamin monophosphate => Thiamine. Thiamin monophosphate + H2O <=> Thiamine + Orthophosphate (R02135, EC 3.1.3.100). Catalysed by ribosome biogenesis GTPase / thiamine phosphate phosphatase: AXW82_02665.
Thiamin diphosphate => Thiamin monophosphate. Thiamin diphosphate + H2O <=> Thiamin monophosphate + Orthophosphate (R00615, EC 3.6.1.-). Catalysed by ribosome biogenesis GTPase / thiamine phosphate phosphatase: AXW82_02665.
Thiamin diphosphate => Thiamin triphosphate. Thiamin diphosphate + ADP <=> Thiamin triphosphate + AMP (R11319, EC 2.7.4.3). Catalysed by adenylate kinase: AXW82_02575.

The pathway described above: Thiamine metabolism - Mycoplasmopsis canis PG 14
KEGG pathway mck00730
Class: Metabolism > Metabolism of cofactors and vitamins
